Isopentenyl diphosphate biosynthesis via mevalonate pathway in Jaminaea rosea

Class: Isoprenoid biosynthesis. Proteins placed by automatic annotation (unreviewed entries).

Sub-pathway: isopentenyl diphosphate from (R)-mevalonate
Step 1 of 3: mevalonate kinase (EC 2.7.1.36). Genes: BDZ90DRAFT_250910 (A0A316USZ6)
  (R)-mevalonate + ATP = (R)-5-phosphomevalonate + ADP + H(+) [RHEA:17065]
Step 3 of 3: diphosphomevalonate decarboxylase (EC 4.1.1.33). Genes: BDZ90DRAFT_251847 (A0A316UW77)
  (R)-5-diphosphomevalonate + ATP = isopentenyl diphosphate + ADP + CO2 + phosphate [RHEA:23732]
